# Carbon fixation in photosynthetic organisms - Streptomyces broussonetiae
KEGG pathway sbro00710
Organism: Streptomyces broussonetiae (Prokaryotes > Bacteria > Actinomycetota > Streptomyces)
Genes are placed on KEGG's reference pathway by orthology. The organism may not use every step.
Only part of this genome's gene assignments is listed here.
Class: Metabolism > Energy metabolism

[Reductive pentose phosphate cycle (Calvin cycle) (module M00165, partly present)]
1. CO2 + D-Ribulose 1,5-bisphosphate => 3-Phospho-D-glycerate. Reaction R00024.
2. 3-Phospho-D-glycerate => 3-Phospho-D-glyceroyl phosphate. ATP + 3-Phospho-D-glycerate <=> ADP + 3-Phospho-D-glyceroyl phosphate (R01512, EC 2.7.2.3). Catalysed by phosphoglycerate kinase: pgk (GQF42_12580).
3. 3-Phospho-D-glyceroyl phosphate => D-Glyceraldehyde 3-phosphate. D-Glyceraldehyde 3-phosphate + Orthophosphate + NAD+ <=> 3-Phospho-D-glyceroyl phosphate + NADH + H+ (R01061, EC 1.2.1.12). Catalysed by glyceraldehyde 3-phosphate dehydrogenase (phosphorylating): gap (GQF42_12585), gap (GQF42_40785).
4. D-Glyceraldehyde 3-phosphate => Glycerone phosphate. Reaction R01015.
5. D-Glyceraldehyde 3-phosphate + Glycerone phosphate => D-Fructose 1,6-bisphosphate. D-Fructose 1,6-bisphosphate <=> Glycerone phosphate + D-Glyceraldehyde 3-phosphate (R01068, EC 4.1.2.13). Catalysed by fructose-bisphosphate aldolase, class II: GQF42_06935.
6. D-Fructose 1,6-bisphosphate => D-Fructose 6-phosphate. D-Fructose 1,6-bisphosphate + H2O <=> D-Fructose 6-phosphate + Orthophosphate (R00762, EC 3.1.3.11). Catalysed by fructose-1,6-bisphosphatase II: glpX (GQF42_27710).
7. D-Fructose 6-phosphate + D-Glyceraldehyde 3-phosphate <=> D-Erythrose 4-phosphate + D-Xylulose 5-phosphate (R01067, EC 2.2.1.1). Catalysed by transketolase: GQF42_37770.
8. D-Erythrose 4-phosphate + Glycerone phosphate => Sedoheptulose 1,7-bisphosphate. Sedoheptulose 1,7-bisphosphate <=> Glycerone phosphate + D-Erythrose 4-phosphate (R01829, EC 4.1.2.13). Catalysed by fructose-bisphosphate aldolase, class II: GQF42_06935.
9. From the product of step 7: D-Erythrose 4-phosphate + D-Fructose 6-phosphate => Sedoheptulose 7-phosphate + D-Glyceraldehyde 3-phosphate. Sedoheptulose 7-phosphate + D-Glyceraldehyde 3-phosphate <=> D-Erythrose 4-phosphate + D-Fructose 6-phosphate (R08575, EC 2.2.1.2). Catalysed by transaldolase: tal (GQF42_12495), tal (GQF42_37200).
10. From the product of step 8: Sedoheptulose 1,7-bisphosphate => Sedoheptulose 7-phosphate. Reaction R01845.
11. Sedoheptulose 7-phosphate + D-Glyceraldehyde 3-phosphate <=> D-Ribose 5-phosphate + D-Xylulose 5-phosphate (R01641, EC 2.2.1.1). Catalysed by transketolase: GQF42_37770.
12. D-Ribose 5-phosphate => D-Ribulose 5-phosphate. Reaction R01056.
13. From the product of step 11: D-Xylulose 5-phosphate => D-Ribulose 5-phosphate. D-Ribulose 5-phosphate <=> D-Xylulose 5-phosphate (R01529, EC 5.1.3.1). Catalysed by ribulose-phosphate 3-epimerase: rpe (GQF42_09940).
14. D-Ribulose 5-phosphate => D-Ribulose 1,5-bisphosphate. Reaction R01523.

[Further reactions]
* Phosphoenolpyruvate => Oxaloacetate. Orthophosphate + Oxaloacetate <=> H2O + Phosphoenolpyruvate + CO2 (R00345, EC 4.1.1.31). Catalysed by phosphoenolpyruvate carboxylase: GQF42_19395.
